Protoheme biosynthesis in Rodentibacter heidelbergensis

Class: Porphyrin-containing compound metabolism. Proteins placed by automatic annotation (unreviewed entries).

Sub-pathway: protoheme from protoporphyrin-IX
Step 1 of 1: protoporphyrin ferrochelatase (EC 4.98.1.1); coproporphyrin ferrochelatase (EC 4.99.1.9). Genes: hemH (BKK48_06365, A0A1V3I8T6)
  heme b + 2 H(+) = protoporphyrin IX + Fe(2+) [RHEA:22584]
  Fe-coproporphyrin III + 2 H(+) = coproporphyrin III + Fe(2+) [RHEA:49572]

Not placed at a step:
Other members. Genes: BKK48_06835 (A0A1V3I819)
